Purine nucleoside salvage in Aspergillus ibericus CBS 121593

Class: Purine metabolism. Proteins placed by automatic annotation (unreviewed entries).

Member: purine-nucleoside phosphorylase (EC 2.4.2.1). Genes: BO80DRAFT_458960 (A0A395GLN1)
  a purine D-ribonucleoside + phosphate = a purine nucleobase + alpha-D-ribose 1-phosphate [RHEA:19805]
